One subsystem of EMBL GEMs Acetobacter papayae JCM 25143, a genome-scale metabolic model of Acetobacter papayae JCM 25143: 4 reactions and 4 genes.
The model file names no subsystems; reactions are grouped by the subsystem or pathway that their identifiers have in BiGG, VMH, KEGG or MetaCyc, so a group may be only a fragment of its pathway.

reaction | equation | compartment | EC | gene rule | PMID
Malic enzyme (NAD) | L-Malate + NAD+ → CO2 + NADH + Pyruvate | cytosol | 1.1.1.39 | WP_025860024.1 | -
Inorganic diphosphatase | H2O + Diphosphate → H+ + 2 Phosphate | cytosol | 3.6.1.1 | WP_025860579.1 or WP_025861107.1 | -
Inorganic triphosphatase | H2O + Inorganic triphosphate → H+ + Phosphate + Diphosphate | cytosol | 3.6.1.25 | WP_025861107.1 | -
Phosphoenolpyruvate carboxylase | CO2 + H2O + Phosphoenolpyruvate → H+ + Oxaloacetate + Phosphate | cytosol | 4.1.1.31 | WP_025860042.1 | -

Genes: WP_025860024.1, WP_025860579.1, WP_025861107.1, WP_025860042.1

Subsystem: Anaplerotic Reactions